Peptidoglycan biosynthesis in Flavobacterium alkalisoli

Class: Cell wall biogenesis. Proteins placed by automatic annotation (unreviewed entries).

Member: D-alanine--D-alanine ligase (EC 6.3.2.4). Genes: ddl (FUA48_17235, A0A5B9G1B1)
  2 D-alanine + ATP = D-alanyl-D-alanine + ADP + phosphate + H(+) [RHEA:11224]
Member: UDP-N-acetylmuramate dehydrogenase (EC 1.3.1.98). Genes: murB (FUA48_08060, A0A5B9FRD7)
  UDP-N-acetyl-alpha-D-muramate + NADP(+) = UDP-N-acetyl-3-O-(1-carboxyvinyl)-alpha-D-glucosamine + NADPH + H(+) [RHEA:12248]
Member: glutamate racemase (EC 5.1.1.3). Genes: murI (FUA48_01750, A0A5B9FQE6)
  L-glutamate = D-glutamate [RHEA:12813]
Member: UDP-N-acetylmuramoyl-L-alanine--D-glutamate ligase (EC 6.3.2.9). Genes: murD (FUA48_01255, A0A5B9FMX4)
  UDP-N-acetyl-alpha-D-muramoyl-L-alanine + D-glutamate + ATP = UDP-N-acetyl-alpha-D-muramoyl-L-alanyl-D-glutamate + ADP + phosphate + H(+) [RHEA:16429]
Member: UDP-N-acetylglucosamine 1-carboxyvinyltransferase (EC 2.5.1.7). Genes: murA (FUA48_08775, A0A5B9FRZ7)
  phosphoenolpyruvate + UDP-N-acetyl-alpha-D-glucosamine = UDP-N-acetyl-3-O-(1-carboxyvinyl)-alpha-D-glucosamine + phosphate [RHEA:18681]
Member: UDP-N-acetylmuramate--L-alanine ligase (EC 6.3.2.8). Genes: murC (FUA48_01240, A0A5B9FU56)
  UDP-N-acetyl-alpha-D-muramate + L-alanine + ATP = UDP-N-acetyl-alpha-D-muramoyl-L-alanine + ADP + phosphate + H(+) [RHEA:23372]
Member: UDP-N-acetylmuramoyl-L-alanyl-D-glutamate--2,6-diaminopimelate ligase (EC 6.3.2.13). Genes: murE (FUA48_01265, A0A5B9FU69)
  UDP-N-acetyl-alpha-D-muramoyl-L-alanyl-D-glutamate + meso-2,6-diaminopimelate + ATP = UDP-N-acetyl-alpha-D-muramoyl-L-alanyl-gamma-D-glutamyl-meso-2,6-diaminopimelate + ADP + phosphate + H(+) [RHEA:23676]
Member: peptidoglycan glycosyltransferase (EC 2.4.99.28). Genes: mtgA (FUA48_05125, A0A5B9FW79)
  [GlcNAc-(1->4)-Mur2Ac(oyl-L-Ala-gamma-D-Glu-L-Lys-D-Ala-D-Ala)](n)-di-trans,octa-cis-undecaprenyl diphosphate + beta-D-GlcNAc-(1->4)-Mur2Ac(oyl-L-Ala-gamma-D-Glu-L-Lys-D-Ala-D-Ala)-di-trans,octa-cis-undecaprenyl diphosphate = [GlcNAc-(1->4)-Mur2Ac(oyl-L-Ala-gamma-D-Glu-L-Lys-D-Ala-D-Ala)](n+1)-di-trans,octa-cis-undecaprenyl diphosphate + di-trans,octa-cis-undecaprenyl diphosphate + H(+) [RHEA:23708]
Member: UDP-N-acetylmuramoyl-tripeptide--D-alanyl-D-alanine ligase (EC 6.3.2.10). Genes: murF (FUA48_07005, A0A5B9FPV6)
  D-alanyl-D-alanine + UDP-N-acetyl-alpha-D-muramoyl-L-alanyl-gamma-D-glutamyl-meso-2,6-diaminopimelate + ATP = UDP-N-acetyl-alpha-D-muramoyl-L-alanyl-gamma-D-glutamyl-meso-2,6-diaminopimeloyl-D-alanyl-D-alanine + ADP + phosphate + H(+) [RHEA:28374]
Member: phospho-N-acetylmuramoyl-pentapeptide-transferase (EC 2.7.8.13). Genes: mraY (FUA48_01260, A0A5B9FQ50)
  UDP-N-acetyl-alpha-D-muramoyl-L-alanyl-gamma-D-glutamyl-meso-2,6-diaminopimeloyl-D-alanyl-D-alanine + di-trans,octa-cis-undecaprenyl phosphate = di-trans,octa-cis-undecaprenyl diphospho-N-acetyl-alpha-D-muramoyl-L-alanyl-D-glutamyl-meso-2,6-diaminopimeloyl-D-alanyl-D-alanine + UMP [RHEA:28386]
Member: undecaprenyldiphospho-muramoylpentapeptide beta-N-acetylglucosaminyltransferase (EC 2.4.1.227). Genes: murG (FUA48_01245, A0A5B9FRA1)
  di-trans,octa-cis-undecaprenyl diphospho-N-acetyl-alpha-D-muramoyl-L-alanyl-D-glutamyl-meso-2,6-diaminopimeloyl-D-alanyl-D-alanine + UDP-N-acetyl-alpha-D-glucosamine = di-trans,octa-cis-undecaprenyl diphospho-[N-acetyl-alpha-D-glucosaminyl-(1->4)]-N-acetyl-alpha-D-muramoyl-L-alanyl-D-glutamyl-meso-2,6-diaminopimeloyl-D-alanyl-D-alanine + UDP + H(+) [RHEA:31227]
Other members. Genes: FUA48_01445 (A0A5B9FQK5), FUA48_07910 (A0A5B9FTG2), FUA48_12940 (A0A5B9FTZ3)
